Fatty acid beta-oxidation in Corynebacterium oculi

Class: Lipid metabolism. Proteins placed by automatic annotation (unreviewed entries).

Member: enoyl-CoA hydratase (EC 4.2.1.17); 3-hydroxyacyl-CoA dehydrogenase (EC 1.1.1.35). Genes: fadN (Cocul_00165, A0A0Q1AED5)
  a (3S)-3-hydroxyacyl-CoA = a (2E)-enoyl-CoA + H2O [RHEA:16105]
  a (3S)-3-hydroxyacyl-CoA + NAD(+) = a 3-oxoacyl-CoA + NADH + H(+) [RHEA:22432]
  a 4-saturated-(3S)-3-hydroxyacyl-CoA = a (3E)-enoyl-CoA + H2O [RHEA:20724]
